Nitrogen metabolism in Pleomorphomonas koreensis DSM 23070
Subsystem of EMBL GEMs Pleomorphomonas koreensis DSM 23070, a genome-scale metabolic model of Pleomorphomonas koreensis DSM 23070. It holds 6 reactions and 12 genes.
The model file names no subsystems; reactions are grouped by the subsystem or pathway that their identifiers have in BiGG, VMH, KEGG or MetaCyc, so a group may be only a fragment of its pathway.

1. Allantoinase (ALLTN), EC 3.5.2.5
   Allantoin + H2O -> Allantoate + H+  (cytosol)
   Genes: WP_026782946.1 or WP_026783930.1

2. GLYCL 2 (GLYCL_2), EC 2.1.2.10
   CO2 + 5,10-Methylenetetrahydrofolate + NADH + Ammonium -> Glycine + NAD+ + 5,6,7,8-Tetrahydrofolate  (cytosol)
   Genes: WP_053239494.1

3. Carboxylic acid dissociation (H2CO3D)
   CO2 + H2O <-> Carbonic acid  (cytosol)
   Genes: WP_053239722.1

4. Nitrous oxide reductase (nadh) (N2OR), EC 1.7.99.6
   H+ + Nitrous oxide + NADH -> H2O + NAD+ + Nitrogen  (cytosol)
   Genes: WP_026782198.1

5. Nitrogenase (NIT1b)
   16 ATP + 16 H2O + 4 Ferredoxin (reduced form 4:2) + Nitrogen -> 16 ADP + 6 H+ + H2 + 2 Ammonium + 16 Phosphate + 4 Ferredoxin (oxidized form 4:2)  (cytosol)
   Genes: WP_026783498.1 and WP_026783503.1 and WP_026783504.1 and WP_026783505.1 and WP_026783506.1 and WP_026783508.1 and WP_026783510.1

6. Ureidoglycolate hydrolase (UGLYCH), EC 3.5.3.19
   2 H+ + H2O + (-)-Ureidoglycolate -> CO2 + Glyoxylate + 2 Ammonium  (cytosol)

Genes: WP_026782946.1, WP_026783930.1, WP_053239494.1, WP_053239722.1, WP_026782198.1, WP_026783498.1, WP_026783503.1, WP_026783504.1, WP_026783505.1, WP_026783506.1, WP_026783508.1, WP_026783510.1